# Protein modification > acetylation > N-terminal acetylase (NAA60)

Organism: Spirodela polyrhiza
Source: MapMan bin assignment (PLAZA 5.0)

Genes assigned to this bin (1):
- Spipo11G0010500

Identifier: 18.2.7
Parent bin: Protein modification > acetylation
